Organism: Lolium perenne
Source: MapMan bin assignment (PLAZA 5.0)

Genes assigned to this bin (8):
V3.Lp_chr1_0G12542, V3.Lp_chr1_0G14052, V3.Lp_chr3_0G10912, V3.Lp_chr3_0G18570, V3.Lp_chr4_0G4420, V3.Lp_chr4_0G8528, V3.Lp_chr6_0G4754, V3.Lp_chr7_0.1G11314

MapMan bin: Cytoskeleton organisation > microtubular network > alpha-beta-Tubulin heterodimer > component beta-Tubulin
Identifier: 20.1.1.2
Parent bin: Cytoskeleton organisation > microtubular network > alpha-beta-Tubulin heterodimer
